A KEGG organism pathway
Organism: Aeromonas encheleia (Prokaryotes > Bacteria > other Gammaproteobacteria > Aeromonas)
Derived from the reference map by orthology, which does not show that the pathway is active here.

[Interactions and regulation (reference wiring, genes placed by orthology)]
* Sulfate/Thiosulfate is linked to the complex of cysA + cysW_1 + cysT (relation type not given).
* Orthophosphate is linked to the complex of pstB + pstA + pstC + sphX (relation type not given).
* Nitrate/Nitrite/Cyanate is linked to the complex of cmpD + cmpB + nrtA (relation type not given).
* Orthophosphoric monoester is linked to the complex of phnC + phnE + phnD (relation type not given).
* Taurine is linked to the complex of tauB + tauC + tauA (relation type not given).
* L-Arginine is linked to the complex of artP_1 + artQ + artM_1 + artI (relation type not given).
* Thiamine is linked to the complex of thiQ_2 + NCTC12917_03481 [thiP] + thiB (relation type not given).
* Fe3+ is linked to the complex of fbpC/potA_2 + fbpB/potB_1 + fbpA/NCTC12917_03273 [afuA] (relation type not given).
* Molybdate is linked to the complex of thiQ_1 + modC + modB + modA (relation type not given).
* L-Cystine is linked to the complex of tcyC_1 + tcyB_1 + NCTC12917_02541 [tcyA] (relation type not given).
* L-Amino acid is linked to the complex of artM_3 + yhdY + yecS + peb1A_1 (relation type not given).
* Putrescine is linked to the complex of ydcV_1 + potA_1 + potF_1/potD + potH (relation type not given).
* L-Arginine/L-Ornithine is linked to the complex of hisP + hisQ + hisM + argT (relation type not given).
* S-Methyl-L-cysteine is linked to the complex of tcyC_2 + yxeN + yxeM_2 (relation type not given).
* Maltose/Maltodextrin is linked to the complex of malK_2 + malG + malF + malE (relation type not given).
* Betaine/Choline/L-Proline is linked to the complex of proV + proW + proX (relation type not given).
* Galactose oligosaccharide/Cyclomaltodextrin/Maltodextrin is linked to malK_2 (relation type not given).
* L-Valine/L-Leucine/L-Isoleucine is linked to the complex of livF_1/livF_2 + livG_1/livG_2 + livM_1/livM_2 + livH_1/livH_2 + livJ_1/livJ_2 (relation type not given).
* Melibiose/Raffinose/Isomaltotriose is linked to NCTC12917_03895 [msmE] (relation type not given).
* Mannitol/D-Sorbitol is linked to malK_2 (relation type not given).
* D-Methionine is linked to the complex of metN + metI + metQ_1/metQ_2/-methionine-binding [metQ] (relation type not given).
* Oligopeptide is linked to the complex of gsiA_6 + gsiA_5 + oppC + oppB + mppA_1 group (mppA_1, oppA_1, oppA_2, mppA_2) (relation type not given).
* alpha,alpha-Trehalose/Maltose is linked to malK_2 (relation type not given).
* Phospholipid is linked to the complex of mlaF + mlaE + ttg2D + mlaD + NCTC12917_03877 [mlaB] (relation type not given).
* D-Glucose/D-Mannose is linked to NCTC12917_04142 [gtsA] (relation type not given).
* Adenosine/Inosine/Uridine is linked to the complex of tmpC + NCTC12917_04112 [nupC] + rbsA_3 + NCTC12917_04111 [nupB] (relation type not given).
* Methyl beta-D-galactoside is linked to the complex of mglA + mglC + mglB (relation type not given).
* AI-2/D-Ribose/D-Xylose is linked to the complex of rbsA_1/rbsA_2 + rbsC_1/rbsC_2 + rbsB_1/rbsB_2 (relation type not given).

[Genes]
* sbp (NCTC12917_00675): sulfate-binding protein [K23163]
* cysT (NCTC12917_00677): sulfate/thiosulfate ABC transporter permease CysT [K02046]
* cysW_1 (NCTC12917_00678): sulfate/thiosulfate ABC transporter permease CysW [K02047]
* cysA (NCTC12917_00679): sulfate/thiosulfate ABC transporter ATP-binding protein [K02045; EC 7.3.2.3]
* nrtA (NCTC12917_00924): nitrate/sulfonate/bicarbonate ABC transporter periplasmic protein [K15576]
* cmpB (NCTC12917_00925): nitrate transporter component [K15577]
* cmpD (NCTC12917_00926): nitrate transport ATP-binding protein NrtC [K15578; EC 7.3.2.4]
* tauA (NCTC12917_02912): taurine ABC transporter, periplasmic binding protein [K15551]
* tauC (NCTC12917_02914): taurine transporter subunit [K15552]
* tauB (NCTC12917_02913): taurine transporter ATP-binding subunit [K10831; EC 7.6.2.7]
* modA (NCTC12917_01453): molybdate ABC transporter periplasmic molybdate-binding protein [K02020]
* modB (NCTC12917_01454): molybdate ABC transporter permease [K02018]
* modC (NCTC12917_01455): molybdate ABC transporter ATP-binding protein [K02017; EC 7.3.2.5]
* thiQ_1 (NCTC12917_02519): thiamine ABC transporter ATP-binding protein [K05776]
* fbpA (NCTC12917_00589): ABC-type iron(III) transporter periplasmic component [K02012]
* NCTC12917_03273: ABC transporter substrate-binding protein [K02012]
* fbpB (NCTC12917_00590): iron(III) ABC transporter permease [K02011]
* potB_1 (NCTC12917_03275): ABC transporter permease [K02011]
* fbpC (NCTC12917_00591): ABC-type iron(III) transporter ATP-binding protein [K02010; EC 7.2.2.7]
* potA_2 (NCTC12917_03274): ferric cations import ATP-binding protein FbpC 2 [K02010; EC 7.2.2.7]
* thiB (NCTC12917_03480): thiamin/thiamin pyrophosphate ABC transporter periplasmic thiamin/thiamin pyrophospate-binding protein [K02064]
* NCTC12917_03481: thiamine/thiamine pyrophosphate ABC transporter permease [K02063]
* thiQ_2 (NCTC12917_03482): thiamine ABC transporter ATP-binding protein [K02062; EC 7.6.2.15]
* potF_1 (NCTC12917_00136): putrescine ABC transporter periplasmic putrescine-binding protein [K11073]
* potD (NCTC12917_00137): spermidine/putrescine ABC transporter periplasmic spermidine/putrescine-binding protein [K11073]
* ydcV_1 (NCTC12917_00140): putrescine ABC transporter permease PotI [K11074]
* potH (NCTC12917_00139): ABC-type putrescine transporter permease [K11075]
* potA_1 (NCTC12917_00138): putrescine transport ATP-binding protein PotG [K11076; EC 7.6.2.16]
* proX (NCTC12917_00960): glycine betaine transporter periplasmic subunit [K02002]
* proW (NCTC12917_00959): glycine betaine/L-proline transport system permease protein [K02001]
* proV (NCTC12917_00958): glycine betaine/L-proline ABC transporter ATP binding protein [K02000; EC 7.6.2.9]
* malE (NCTC12917_01521): maltose ABC transporter periplasmic protein [K10108]
* malF (NCTC12917_01522): maltose transporter membrane protein [K10109]
* malG (NCTC12917_01523): maltose transporter permease [K10110]
* malK_2 (NCTC12917_01524): maltose/maltodextrin import ATP-binding protein MalK [K10111; EC 7.5.2.-]
* NCTC12917_03895: sugar ABC transporter periplasmic protein [K10117]
* ttg2D (NCTC12917_03876): toluene tolerance protein Ttg2D [K07323]
* mlaD (NCTC12917_03875): Mce family protein [K02067]
* mlaE (NCTC12917_03874): ABC transporter permease [K02066]
* NCTC12917_03877: anti-anti-sigma factor family protein [K07122]
* mlaF (NCTC12917_03873): ABC transporter ATP-binding protein [K02065]
* tmpC (NCTC12917_04109): membrane lipoprotein [K07335]
* NCTC12917_04111: ABC-type sugar transporter permease component [K23535]
* NCTC12917_04112: ABC transporter permease [K23536]
* rbsA_3 (NCTC12917_04110): ABC transporter nucleotide binding/ATPase (sugar/ribonucleotide) [K23537]
* NCTC12917_04142: sugar ABC transporter periplasmic protein [K17315]
* rbsB_1 (NCTC12917_02168): D-ribose transporter subunit RbsB [K10439]
* rbsB_2 (NCTC12917_02446): D-ribose transporter subunit RbsB [K10439]
* rbsC_1 (NCTC12917_02167): ribose ABC transporter permease [K10440]
* rbsC_2 (NCTC12917_02445): ribose ABC transporter permease [K10440]
* rbsA_1 (NCTC12917_02166): D-ribose transporter ATP-binding protein [K10441; EC 7.5.2.7]
* rbsA_2 (NCTC12917_02444): D-ribose transporter ATP-binding protein [K10441; EC 7.5.2.7]
* rbsD (NCTC12917_02165): ABC-type ribose transporter protein [K06726; EC 5.4.99.62]
* mglB (NCTC12917_00175): galactose ABC transporter periplasmic galactose-binding protein [K10540]
* mglC (NCTC12917_00177): beta-methylgalactoside transporter inner membrane protein [K10541]
* mglA (NCTC12917_00176): galactose/methyl galaxtoside transporter ATP-binding protein [K10542; EC 7.5.2.11]
* sphX (NCTC12917_03139): phosphate-binding protein [K02040]
* pstC (NCTC12917_02745): phosphate ABC transporter permease [K02037]
* pstA (NCTC12917_02744): transmembrane component of the phosphate specific transport complex [K02038]
* pstB (NCTC12917_02743): phosphate ABC transporter ATP-binding protein [K02036; EC 7.3.2.1]
* phnD (NCTC12917_00100): phosphonate ABC transporter periplasmic phosphonate-binding protein [K02044]
* phnE (NCTC12917_00098): phosphonate ABC transporter permease [K02042]
* phnC (NCTC12917_00099): phosphonate ABC transporter ATPase [K02041; EC 7.3.2.2]
* artI (NCTC12917_00595): arginine ABC transporter periplasmic substrate-binding protein ArtI [K09997]
* artM_1 (NCTC12917_00597): arginine transporter permease subunit ArtM [K09998]
* artQ (NCTC12917_00596): arginine ABC transporter permease ArtQ [K09999]
* artP_1 (NCTC12917_00594): arginine ABC transporter ATP-binding protein [K10000; EC 7.4.2.1]
* peb1A_1 (NCTC12917_03129): glutamine/glutamate ABC transporter periplasmic glutamine/glutamate-binding protein [K09969]
* yecS (NCTC12917_03128): ABC-type amino acid transporter permease [K09970]
* yhdY (NCTC12917_03127): amino acid ABC transporter permease [K09971]
* artM_3 (NCTC12917_03126): ABC-type amino acid transporter ATP-binding protein [K09972; EC 7.4.2.1]
* NCTC12917_02541: amino acid ABC transporter substrate-binding protein [K02424]
* tcyB_1 (NCTC12917_02540): L-cystine ABC transporter permease [K10009]
* tcyC_1 (NCTC12917_02539): amino acid ABC transporter, ATP-binding protein [K10010; EC 7.4.2.1]
* yxeM_2 (NCTC12917_04258): cystine-binding periplasmic protein [K16961]
* yxeN (NCTC12917_04257): amino-acid ABC transporter permease YckJ [K16962]
* tcyC_2 (NCTC12917_04256): L-cystine ABC transporter ATP-binding protein [K16963]
* argT (NCTC12917_01536): arginine and ornithine binding protein [K10022]
* hisM (NCTC12917_01538): histidine ABC transporter permease HisM [K10023]
* hisQ (NCTC12917_01537): histidine/lysine/arginine/ornithine ABC transporter permease [K10024]
* hisP (NCTC12917_01535): histidine ABC transporter ATP-binding protein [K10025; EC 7.4.2.1]
* livJ_1 (NCTC12917_01670): leucine ABC transporter subunit substrate-binding protein LivK [K01999]
* livJ_2 (NCTC12917_04178): leucine ABC transporter subunit substrate-binding protein LivK [K01999]
* livH_1 (NCTC12917_01671): high-affinity branched-chain amino acid transport system permeaseprotein LivH [K01997]
* livH_2 (NCTC12917_04179): high-affinity branched-chain amino acid transport system permeaseprotein LivH [K01997]
* livM_1 (NCTC12917_01672): leucine/isoleucine/valine transporter permease subunit [K01998]
* livM_2 (NCTC12917_04181): leucine/isoleucine/valine transporter permease subunit [K01998]
* livG_1 (NCTC12917_01673): leucine/isoleucine/valine transporter ATP-binding subunit [K01995]
* livG_2 (NCTC12917_04182): leucine/isoleucine/valine transporter ATP-binding subunit [K01995]
* livF_1 (NCTC12917_01674): high-affinity branched-chain amino acid ABC transporter ATP-binding protein LivF [K01996]
* livF_2 (NCTC12917_04183): high-affinity branched-chain amino acid ABC transporter ATP-binding protein LivF [K01996]
* metQ_1 (NCTC12917_02514): outer membrane lipoprotein [K02073]
* metQ_2 (NCTC12917_03444): D-methionine ABC transporter periplasmic [K02073]
* -methionine-binding: lipoprotein [K02073]
* metI (NCTC12917_03443): D-methionine ABC transporter permease [K02072]
* metN (NCTC12917_03442): DL-methionine transporter ATP-binding subunit [K02071]
* mppA_1 (NCTC12917_00703): periplasmic murein peptide-binding protein [K15580]
* oppA_1 (NCTC12917_01611): ABC-type oligopeptide transporter periplasmic binding protein [K15580]
* oppA_2 (NCTC12917_01890): periplasmic murein peptide-binding protein [K15580]
* mppA_2 (NCTC12917_02784): periplasmic murein peptide-binding protein [K15580]
* oppB (NCTC12917_01612): oligopeptide transporter permease [K15581]
* oppC (NCTC12917_01613): oligopeptide ABC transporter permease OppC [K15582]
* gsiA_5 (NCTC12917_01614): oligopeptide transporter ATP-binding component [K15583]
* gsiA_6 (NCTC12917_01615): oligopeptide ABC transporter ATP-binding protein OppF [K10823]
* dppA_2 (NCTC12917_01858): peptide ABC transporter periplasmic peptide-binding protein SapA [K19226]
* sapB_2 (NCTC12917_01857): peptide ABC transporter permease SapB [K19227]
* sapC (NCTC12917_01856): peptide ABC transporter permease SapC [K19228]
* sapD (NCTC12917_01855): peptide ABC transporter ATP-binding protein SapD [K19229]
* sapF (NCTC12917_01854): peptide ABC transporter ATP-binding protein SapF [K19230]
* NCTC12917_00906: oligopeptide-binding protein OppA [K13893]

This pathway is ABC transporters - Aeromonas encheleia.
KEGG pathway ael02010
Class: Environmental Information Processing > Membrane transport
